# Fatty acid biosynthesis - Lactobacillus kullabergensis
KEGG pathway lkl00061
Organism: Lactobacillus kullabergensis (Prokaryotes > Bacteria > Bacilli > Lactobacillus)
Projected from a reference pathway through KEGG orthologs, so not all of it need apply to this organism.
Only part of this genome's gene assignments is listed here.
Class: Metabolism > Lipid metabolism

## Fatty acid biosynthesis, elongation (module M00083, complete in this genome)
(1) Acetyl-[acyl-carrier protein] + Malonyl-[acyl-carrier protein] => Acetoacetyl-[acp]. Acetyl-[acyl-carrier protein] + Malonyl-[acyl-carrier protein] <=> Acetoacetyl-[acp] + CO2 + Acyl-carrier protein (R04355, EC 2.3.1.179). Catalysed by 3-oxoacyl-[acyl-carrier-protein] synthase II: fabF (DKL58_07585).
(2) Acetoacetyl-[acp] <=> (3R)-3-Hydroxybutanoyl-[acyl-carrier protein]. (3R)-3-Hydroxybutanoyl-[acyl-carrier protein] + NADP+ <=> Acetoacetyl-[acp] + NADPH + H+ (R04533, EC 1.1.1.100). Catalysed by 3-oxoacyl-[acyl-carrier protein] reductase: DKL58_03150, fabG (DKL58_07590).
(3) (3R)-3-Hydroxybutanoyl-[acyl-carrier protein] <=> But-2-enoyl-[acyl-carrier protein]. (3R)-3-Hydroxybutanoyl-[acyl-carrier protein] <=> But-2-enoyl-[acyl-carrier protein] + H2O (R04428, EC 4.2.1.59). Catalysed by 3-hydroxyacyl-[acyl-carrier-protein] dehydratase: fabZ (DKL58_07575).
(4) But-2-enoyl-[acyl-carrier protein] <=> Butyryl-[acp]. Butyryl-[acp] + NAD+ <=> But-2-enoyl-[acyl-carrier protein] + NADH + H+ (R04429, EC 1.3.1.9). Catalysed by enoyl-[acyl-carrier protein] reductase II: fabK (DKL58_07600).
(5) Butyryl-[acp] + Malonyl-[acyl-carrier protein] => 3-Oxohexanoyl-[acp]. Butyryl-[acp] + Malonyl-[acyl-carrier protein] <=> 3-Oxohexanoyl-[acp] + CO2 + Acyl-carrier protein (R04952, EC 2.3.1.179). Catalysed by 3-oxoacyl-[acyl-carrier-protein] synthase II: fabF.
(6) 3-Oxohexanoyl-[acp] <=> (3R)-3-Hydroxyhexanoyl-[acyl-carrier protein]. (3R)-3-Hydroxyhexanoyl-[acyl-carrier protein] + NADP+ <=> 3-Oxohexanoyl-[acp] + NADPH + H+ (R04953, EC 1.1.1.100). Catalysed by 3-oxoacyl-[acyl-carrier protein] reductase: DKL58_03150, fabG.
(7) (3R)-3-Hydroxyhexanoyl-[acyl-carrier protein] <=> trans-Hex-2-enoyl-[acp]. (3R)-3-Hydroxyhexanoyl-[acyl-carrier protein] <=> trans-Hex-2-enoyl-[acp] + H2O (R04954, EC 4.2.1.59). Catalysed by 3-hydroxyacyl-[acyl-carrier-protein] dehydratase: fabZ.
(8) trans-Hex-2-enoyl-[acp] <=> Hexanoyl-[acp]. Hexanoyl-[acp] + NAD+ <=> trans-Hex-2-enoyl-[acp] + NADH + H+ (R04955, EC 1.3.1.9). Catalysed by enoyl-[acyl-carrier protein] reductase II: fabK.
(9) Hexanoyl-[acp] + Malonyl-[acyl-carrier protein] => 3-Oxooctanoyl-[acp]. Hexanoyl-[acp] + Malonyl-[acyl-carrier protein] <=> 3-Oxooctanoyl-[acp] + CO2 + Acyl-carrier protein (R04957, EC 2.3.1.179). Catalysed by 3-oxoacyl-[acyl-carrier-protein] synthase II: fabF.
(10) 3-Oxooctanoyl-[acp] <=> (3R)-3-Hydroxyoctanoyl-[acyl-carrier protein]. (3R)-3-Hydroxyoctanoyl-[acyl-carrier protein] + NADP+ <=> 3-Oxooctanoyl-[acp] + NADPH + H+ (R04536, EC 1.1.1.100). Catalysed by 3-oxoacyl-[acyl-carrier protein] reductase: DKL58_03150, fabG.
(11) (3R)-3-Hydroxyoctanoyl-[acyl-carrier protein] <=> trans-Oct-2-enoyl-[acp]. (3R)-3-Hydroxyoctanoyl-[acyl-carrier protein] <=> trans-Oct-2-enoyl-[acp] + H2O (R04537, EC 4.2.1.59). Catalysed by 3-hydroxyacyl-[acyl-carrier-protein] dehydratase: fabZ.
(12) trans-Oct-2-enoyl-[acp] <=> Octanoyl-[acp]. Octanoyl-[acp] + NAD+ <=> trans-Oct-2-enoyl-[acp] + NADH + H+ (R04958, EC 1.3.1.9). Catalysed by enoyl-[acyl-carrier protein] reductase II: fabK.
(13) Octanoyl-[acp] + Malonyl-[acyl-carrier protein] => 3-Oxodecanoyl-[acp]. Octanoyl-[acp] + Malonyl-[acyl-carrier protein] <=> 3-Oxodecanoyl-[acp] + CO2 + Acyl-carrier protein (R04960, EC 2.3.1.179). Catalysed by 3-oxoacyl-[acyl-carrier-protein] synthase II: fabF.
(14) 3-Oxodecanoyl-[acp] <=> (3R)-3-Hydroxydecanoyl-[acyl-carrier protein]. (3R)-3-Hydroxydecanoyl-[acyl-carrier protein] + NADP+ <=> 3-Oxodecanoyl-[acp] + NADPH (R04534, EC 1.1.1.100). Catalysed by 3-oxoacyl-[acyl-carrier protein] reductase: DKL58_03150, fabG.
(15) (3R)-3-Hydroxydecanoyl-[acyl-carrier protein] <=> trans-Dec-2-enoyl-[acp]. (3R)-3-Hydroxydecanoyl-[acyl-carrier protein] <=> trans-Dec-2-enoyl-[acp] + H2O (R04535, EC 4.2.1.59). Catalysed by 3-hydroxyacyl-[acyl-carrier-protein] dehydratase: fabZ.
(16) trans-Dec-2-enoyl-[acp] <=> Decanoyl-[acp]. Decanoyl-[acp] + NAD+ <=> trans-Dec-2-enoyl-[acp] + NADH + H+ (R04961, EC 1.3.1.9). Catalysed by enoyl-[acyl-carrier protein] reductase II: fabK.
(17) Decanoyl-[acp] + Malonyl-[acyl-carrier protein] => 3-Oxododecanoyl-[acp]. Decanoyl-[acp] + Malonyl-[acyl-carrier protein] <=> 3-Oxododecanoyl-[acp] + CO2 + Acyl-carrier protein (R04963, EC 2.3.1.179). Catalysed by 3-oxoacyl-[acyl-carrier-protein] synthase II: fabF.
(18) 3-Oxododecanoyl-[acp] <=> (3R)-3-Hydroxydodecanoyl-[acyl-carrier protein]. (3R)-3-Hydroxydodecanoyl-[acyl-carrier protein] + NADP+ <=> 3-Oxododecanoyl-[acp] + NADPH + H+ (R04964, EC 1.1.1.100). Catalysed by 3-oxoacyl-[acyl-carrier protein] reductase: DKL58_03150, fabG.
(19) (3R)-3-Hydroxydodecanoyl-[acyl-carrier protein] <=> trans-Dodec-2-enoyl-[acp]. (3R)-3-Hydroxydodecanoyl-[acyl-carrier protein] <=> trans-Dodec-2-enoyl-[acp] + H2O (R04965, EC 4.2.1.59). Catalysed by 3-hydroxyacyl-[acyl-carrier-protein] dehydratase: fabZ.
(20) trans-Dodec-2-enoyl-[acp] <=> Dodecanoyl-[acyl-carrier protein]. Dodecanoyl-[acyl-carrier protein] + NAD+ <=> trans-Dodec-2-enoyl-[acp] + NADH + H+ (R04724, EC 1.3.1.9). Catalysed by enoyl-[acyl-carrier protein] reductase II: fabK.
(21) Dodecanoyl-[acyl-carrier protein] + Malonyl-[acyl-carrier protein] => 3-Oxotetradecanoyl-[acp]. Dodecanoyl-[acyl-carrier protein] + Malonyl-[acyl-carrier protein] <=> 3-Oxotetradecanoyl-[acp] + CO2 + Acyl-carrier protein (R04726, EC 2.3.1.179). Catalysed by 3-oxoacyl-[acyl-carrier-protein] synthase II: fabF.
(22) 3-Oxotetradecanoyl-[acp] <=> (3R)-3-Hydroxytetradecanoyl-[acyl-carrier protein]. (3R)-3-Hydroxytetradecanoyl-[acyl-carrier protein] + NADP+ <=> 3-Oxotetradecanoyl-[acp] + NADPH + H+ (R04566, EC 1.1.1.100). Catalysed by 3-oxoacyl-[acyl-carrier protein] reductase: DKL58_03150, fabG.
(23) (3R)-3-Hydroxytetradecanoyl-[acyl-carrier protein] <=> trans-Tetradec-2-enoyl-[acp]. (3R)-3-Hydroxytetradecanoyl-[acyl-carrier protein] <=> trans-Tetradec-2-enoyl-[acp] + H2O (R04568, EC 4.2.1.59). Catalysed by 3-hydroxyacyl-[acyl-carrier-protein] dehydratase: fabZ.
(24) trans-Tetradec-2-enoyl-[acp] <=> Tetradecanoyl-[acp]. Tetradecanoyl-[acp] + NAD+ <=> trans-Tetradec-2-enoyl-[acp] + NADH + H+ (R04966, EC 1.3.1.9). Catalysed by enoyl-[acyl-carrier protein] reductase II: fabK.
(25) Tetradecanoyl-[acp] + Malonyl-[acyl-carrier protein] => 3-Oxohexadecanoyl-[acp]. Tetradecanoyl-[acp] + Malonyl-[acyl-carrier protein] <=> 3-Oxohexadecanoyl-[acp] + CO2 + Acyl-carrier protein (R04968, EC 2.3.1.179). Catalysed by 3-oxoacyl-[acyl-carrier-protein] synthase II: fabF.
(26) 3-Oxohexadecanoyl-[acp] <=> (3R)-3-Hydroxypalmitoyl-[acyl-carrier protein]. (3R)-3-Hydroxypalmitoyl-[acyl-carrier protein] + NADP+ <=> 3-Oxohexadecanoyl-[acp] + NADPH + H+ (R04543, EC 1.1.1.100). Catalysed by 3-oxoacyl-[acyl-carrier protein] reductase: DKL58_03150, fabG.
(27) (3R)-3-Hydroxypalmitoyl-[acyl-carrier protein] <=> trans-Hexadec-2-enoyl-[acp]. (3R)-3-Hydroxypalmitoyl-[acyl-carrier protein] <=> trans-Hexadec-2-enoyl-[acp] + H2O (R04544, EC 4.2.1.59). Catalysed by 3-hydroxyacyl-[acyl-carrier-protein] dehydratase: fabZ.
(28) trans-Hexadec-2-enoyl-[acp] <=> Hexadecanoyl-[acp]. Hexadecanoyl-[acp] + NAD+ <=> trans-Hexadec-2-enoyl-[acp] + NADH + H+ (R04969, EC 1.3.1.9). Catalysed by enoyl-[acyl-carrier protein] reductase II: fabK.

## Fatty acid biosynthesis, initiation (module M00082, complete in this genome)
(1) Acetyl-CoA <=> Malonyl-CoA. ATP + Acetyl-CoA + HCO3- <=> ADP + Orthophosphate + Malonyl-CoA (R00742, EC 6.4.1.2). Catalysed by acetyl-CoA carboxylase, biotin carboxylase subunit: DKL58_07570; acetyl-CoA carboxylase carboxyl transferase subunit alpha: DKL58_07560; acetyl-CoA carboxylase carboxyl transferase subunit beta: DKL58_07565; acetyl-CoA carboxylase biotin carboxyl carrier protein: accB (DKL58_07580).
(2) Malonyl-CoA => Malonyl-[acyl-carrier protein]. Malonyl-CoA + Acyl-carrier protein <=> CoA + Malonyl-[acyl-carrier protein] (R01626, EC 2.3.1.39). Catalysed by [acyl-carrier-protein] S-malonyltransferase: DKL58_07595.
(3) From the substrate of step 1: Acetyl-CoA => Acetyl-[acyl-carrier protein]. Reaction R01624.
(4) Acetyl-[acyl-carrier protein] + Malonyl-[acyl-carrier protein] => Acetoacetyl-[acp]. Reaction R04355 (fabF), as in step 1 of module M00083.
  Alternative to steps 3-4: Acetyl-CoA + Malonyl-[acyl-carrier protein] => Acetoacetyl-[acp]. Acetyl-CoA + Malonyl-[acyl-carrier protein] <=> Acetoacetyl-[acp] + CoA + CO2 (R10707, EC 2.3.1.180). Catalysed by 3-oxoacyl-[acyl-carrier-protein] synthase III: DKL58_07610.

## Further reactions
  Acyl-[acyl-carrier protein] + Malonyl-[acyl-carrier protein] => 3-Oxoacyl-[acyl-carrier protein]. Acyl-[acyl-carrier protein] + Malonyl-[acyl-carrier protein] <=> 3-Oxoacyl-[acyl-carrier protein] + CO2 + Acyl-carrier protein (R02768, EC 2.3.1.179). Catalysed by 3-oxoacyl-[acyl-carrier-protein] synthase II: fabF.
  3-Oxoacyl-[acyl-carrier protein] <=> (3R)-3-Hydroxyacyl-[acyl-carrier protein]. (3R)-3-Hydroxyacyl-[acyl-carrier protein] + NADP+ <=> 3-Oxoacyl-[acyl-carrier protein] + NADPH + H+ (R02767, EC 1.1.1.100). Catalysed by 3-oxoacyl-[acyl-carrier protein] reductase: DKL58_03150, fabG.
  (3R)-3-Hydroxyacyl-[acyl-carrier protein] <=> trans-2,3-Dehydroacyl-[acyl-carrier protein]. (3R)-3-Hydroxyacyl-[acyl-carrier protein] <=> trans-2,3-Dehydroacyl-[acyl-carrier protein] + H2O (R10208, EC 4.2.1.59). Catalysed by 3-hydroxyacyl-[acyl-carrier-protein] dehydratase: fabZ.
  trans-2,3-Dehydroacyl-[acyl-carrier protein] <=> Acyl-[acyl-carrier protein]. Acyl-[acyl-carrier protein] + NAD+ <=> trans-2,3-Dehydroacyl-[acyl-carrier protein] + NADH + H+ (R01403, EC 1.3.1.9). Catalysed by enoyl-[acyl-carrier protein] reductase II: fabK.
  Hexadecanoyl-[acp] + Malonyl-[acyl-carrier protein] => 3-Oxostearoyl-[acp]. Hexadecanoyl-[acp] + Malonyl-[acyl-carrier protein] <=> 3-Oxostearoyl-[acp] + Acyl-carrier protein + CO2 (R07762, EC 2.3.1.179). Catalysed by 3-oxoacyl-[acyl-carrier-protein] synthase II: fabF.
  3-Oxostearoyl-[acp] <=> (3R)-3-Hydroxyoctadecanoyl-[acyl-carrier protein]. 3-Oxostearoyl-[acp] + NADPH + H+ <=> (3R)-3-Hydroxyoctadecanoyl-[acyl-carrier protein] + NADP+ (R07763, EC 1.1.1.100). Catalysed by 3-oxoacyl-[acyl-carrier protein] reductase: DKL58_03150, fabG.
  (3R)-3-Hydroxyoctadecanoyl-[acyl-carrier protein] <=> (2E)-Octadecenoyl-[acp]. (3R)-3-Hydroxyoctadecanoyl-[acyl-carrier protein] <=> (2E)-Octadecenoyl-[acp] + H2O (R07764, EC 2.3.1.-, 4.2.1.-). Catalysed by 3-hydroxyacyl-[acyl-carrier-protein] dehydratase: fabZ.
  (2E)-Octadecenoyl-[acp] <=> Octadecanoyl-[acyl-carrier protein]. (2E)-Octadecenoyl-[acp] + NADH + H+ <=> Octadecanoyl-[acyl-carrier protein] + NAD+ (R07765, EC 1.3.1.9). Catalysed by enoyl-[acyl-carrier protein] reductase II: fabK.

## Modules complete in this genome
  Fatty acid biosynthesis, initiation (M00082)
  Fatty acid biosynthesis, elongation (M00083)
